One subsystem of Komagataella_pastoris (Yeast-Species-GEMs, models), a genome-scale metabolic model of Komagataella pastoris: 284 reactions and 23 genes (part 2 of 2).

reaction | equation | compartment | EC | gene rule | PMID
PC (1-18:0, 2-18:1) diacylglycerol (1-18:0, 2-18:1) acyltransferase, ER membrane | diglyceride (1-18:0, 2-18:1) + phosphatidylcholine (1-18:0, 2-18:1) ⇌ triglyceride (1-18:0, 2-18:1, 3-18:1) + 1-acylglycerophosphocholine (18:0) | endoplasmic reticulum membrane | 2.3.1.158 | PAS_chr2-1_0878 | -
PC (1-18:0, 2-16:1) diacylglycerol (1-18:1, 2-18:1) acyltransferase, ER membrane | diglyceride (1-18:1, 2-18:1) + phosphatidylcholine (1-18:0, 2-16:1) ⇌ triglyceride (1-18:1, 2-18:1, 3-16:1) + 1-acylglycerophosphocholine (18:0) | endoplasmic reticulum membrane | 2.3.1.158 | PAS_chr2-1_0878 | -
PE (1-16:0, 2-16:1) diacylglycerol (1-18:1, 2-18:1) acyltransferase, ER membrane | diglyceride (1-18:1, 2-18:1) + phosphatidylethanolamine (1-16:0, 2-16:1) ⇌ triglyceride (1-18:1, 2-18:1, 3-16:1) + 1-acylglycerophosphoethanolamine (16:0) | endoplasmic reticulum membrane | 2.3.1.158 | PAS_chr2-1_0878 | -
PE (1-16:1, 2-16:1) diacylglycerol (1-18:1, 2-18:1) acyltransferase, ER membrane | diglyceride (1-18:1, 2-18:1) + phosphatidylethanolamine (1-16:1, 2-16:1) ⇌ triglyceride (1-18:1, 2-18:1, 3-16:1) + 1-acylglycerophosphoethanolamine (16:1) | endoplasmic reticulum membrane | 2.3.1.158 | PAS_chr2-1_0878 | -
PE (1-18:0, 2-16:1) diacylglycerol (1-18:1, 2-18:1) acyltransferase, ER membrane | diglyceride (1-18:1, 2-18:1) + phosphatidylethanolamine (1-18:0, 2-16:1) ⇌ triglyceride (1-18:1, 2-18:1, 3-16:1) + 1-acylglycerophosphoethanolamine (18:0) | endoplasmic reticulum membrane | 2.3.1.158 | PAS_chr2-1_0878 | -
PE (1-18:1, 2-16:1) diacylglycerol (1-18:1, 2-18:1) acyltransferase, ER membrane | diglyceride (1-18:1, 2-18:1) + phosphatidylethanolamine (1-18:1, 2-16:1) ⇌ triglyceride (1-18:1, 2-18:1, 3-16:1) + 1-acylglycerophosphoethanolamine (18:1) | endoplasmic reticulum membrane | 2.3.1.158 | PAS_chr2-1_0878 | -
PC (1-16:0, 2-16:1) diacylglycerol (1-18:1, 2-18:1) acyltransferase, ER membrane | diglyceride (1-18:1, 2-18:1) + phosphatidylcholine (1-16:0, 2-16:1) ⇌ triglyceride (1-18:1, 2-18:1, 3-16:1) + 1-acylglycerophosphocholine (16:0) | endoplasmic reticulum membrane | 2.3.1.158 | PAS_chr2-1_0878 | -
PC (1-16:1, 2-16:1) diacylglycerol (1-18:1, 2-18:1) acyltransferase, ER membrane | diglyceride (1-18:1, 2-18:1) + phosphatidylcholine (1-16:1, 2-16:1) ⇌ triglyceride (1-18:1, 2-18:1, 3-16:1) + 1-acylglycerophosphocholine (16:1) | endoplasmic reticulum membrane | 2.3.1.158 | PAS_chr2-1_0878 | -
PC (1-18:1, 2-16:1) diacylglycerol (1-18:1, 2-18:1) acyltransferase, ER membrane | diglyceride (1-18:1, 2-18:1) + phosphatidylcholine (1-18:1, 2-16:1) ⇌ triglyceride (1-18:1, 2-18:1, 3-16:1) + 1-acylglycerophosphocholine (18:1) | endoplasmic reticulum membrane | 2.3.1.158 | PAS_chr2-1_0878 | -
PC (1-18:1, 2-18:1) diacylglycerol (1-18:1, 2-18:1) acyltransferase, ER membrane | diglyceride (1-18:1, 2-18:1) + phosphatidylcholine (1-18:1, 2-18:1) ⇌ triglyceride (1-18:1, 2-18:1, 3-18:1) + 1-acylglycerophosphocholine (18:1) | endoplasmic reticulum membrane | 2.3.1.158 | PAS_chr2-1_0878 | -
PE (1-16:0, 2-18:1) diacylglycerol (1-18:1, 2-18:1) acyltransferase, ER membrane | diglyceride (1-18:1, 2-18:1) + phosphatidylethanolamine (1-16:0, 2-18:1) ⇌ triglyceride (1-18:1, 2-18:1, 3-18:1) + 1-acylglycerophosphoethanolamine (16:0) | endoplasmic reticulum membrane | 2.3.1.158 | PAS_chr2-1_0878 | -
PE (1-16:1, 2-18:1) diacylglycerol (1-18:1, 2-18:1) acyltransferase, ER membrane | diglyceride (1-18:1, 2-18:1) + phosphatidylethanolamine (1-16:1, 2-18:1) ⇌ triglyceride (1-18:1, 2-18:1, 3-18:1) + 1-acylglycerophosphoethanolamine (16:1) | endoplasmic reticulum membrane | 2.3.1.158 | PAS_chr2-1_0878 | -
PE (1-18:0, 2-18:1) diacylglycerol (1-18:1, 2-18:1) acyltransferase, ER membrane | diglyceride (1-18:1, 2-18:1) + phosphatidylethanolamine (1-18:0, 2-18:1) ⇌ triglyceride (1-18:1, 2-18:1, 3-18:1) + 1-acylglycerophosphoethanolamine (18:0) | endoplasmic reticulum membrane | 2.3.1.158 | PAS_chr2-1_0878 | -
PE (1-18:1, 2-18:1) diacylglycerol (1-18:1, 2-18:1) acyltransferase, ER membrane | diglyceride (1-18:1, 2-18:1) + phosphatidylethanolamine (1-18:1, 2-18:1) ⇌ triglyceride (1-18:1, 2-18:1, 3-18:1) + 1-acylglycerophosphoethanolamine (18:1) | endoplasmic reticulum membrane | 2.3.1.158 | PAS_chr2-1_0878 | -
PC (1-16:0, 2-18:1) diacylglycerol (1-18:1, 2-18:1) acyltransferase, ER membrane | diglyceride (1-18:1, 2-18:1) + phosphatidylcholine (1-16:0, 2-18:1) ⇌ triglyceride (1-18:1, 2-18:1, 3-18:1) + 1-acylglycerophosphocholine (16:0) | endoplasmic reticulum membrane | 2.3.1.158 | PAS_chr2-1_0878 | -
PC (1-16:1, 2-18:1) diacylglycerol (1-18:1, 2-18:1) acyltransferase, ER membrane | diglyceride (1-18:1, 2-18:1) + phosphatidylcholine (1-16:1, 2-18:1) ⇌ triglyceride (1-18:1, 2-18:1, 3-18:1) + 1-acylglycerophosphocholine (16:1) | endoplasmic reticulum membrane | 2.3.1.158 | PAS_chr2-1_0878 | -
PC (1-18:0, 2-18:1) diacylglycerol (1-18:1, 2-18:1) acyltransferase, ER membrane | diglyceride (1-18:1, 2-18:1) + phosphatidylcholine (1-18:0, 2-18:1) ⇌ triglyceride (1-18:1, 2-18:1, 3-18:1) + 1-acylglycerophosphocholine (18:0) | endoplasmic reticulum membrane | 2.3.1.158 | PAS_chr2-1_0878 | -
diacylglycerol acyltransferase (1-16:0, 2-16:1, 3-18:0), ER membrane | stearoyl-CoA + diglyceride (1-16:0, 2-16:1) → coenzyme A + triglyceride (1-16:0, 2-16:1, 3-18:0) | endoplasmic reticulum membrane | 2.3.1.20, 2.3.1.22, 2.3.1.26 | PAS_chr3_0467 | -
diacylglycerol acyltransferase (1-16:0, 2-16:1, 3-18:1), ER membrane | oleoyl-CoA + diglyceride (1-16:0, 2-16:1) → coenzyme A + triglyceride (1-16:0, 2-16:1, 3-18:1) | endoplasmic reticulum membrane | 2.3.1.20, 2.3.1.22, 2.3.1.26 | PAS_chr3_0467 | -
1-acyl-sn-glycerol-3-phosphate acyltransferase (1-16:0, 2-18:1), ER membrane | oleoyl-CoA + 1-acyl-sn-glycerol 3-phosphate (16:0) → coenzyme A + phosphatidate (1-16:0, 2-18:1) | endoplasmic reticulum membrane | 2.3.1.23, 2.3.1.51 | PAS_chr1-3_0156 or PAS_chr3_0271 | -
PA phosphatase (1-16:0, 2-18:1), ER membrane | H2O + phosphatidate (1-16:0, 2-18:1) → phosphate + diglyceride (1-16:0, 2-18:1) | endoplasmic reticulum membrane | 3.1.3.4 | PAS_chr3_0512 | -
diacylglycerol acyltransferase (1-16:0, 2-18:1, 3-16:0), ER membrane | palmitoyl-CoA + diglyceride (1-16:0, 2-18:1) → coenzyme A + triglyceride (1-16:0, 2-18:1, 3-16:0) | endoplasmic reticulum membrane | 2.3.1.20, 2.3.1.22, 2.3.1.26 | PAS_chr3_0467 | -
diacylglycerol acyltransferase (1-16:0, 2-18:1, 3-16:1), ER membrane | palmitoleoyl-CoA(4-) + diglyceride (1-16:0, 2-18:1) → coenzyme A + triglyceride (1-16:0, 2-18:1, 3-16:1) | endoplasmic reticulum membrane | 2.3.1.20, 2.3.1.22, 2.3.1.26 | PAS_chr3_0467 | -
diacylglycerol acyltransferase (1-16:0, 2-18:1, 3-18:0), ER membrane | stearoyl-CoA + diglyceride (1-16:0, 2-18:1) → coenzyme A + triglyceride (1-16:0, 2-18:1, 3-18:0) | endoplasmic reticulum membrane | 2.3.1.20, 2.3.1.22, 2.3.1.26 | PAS_chr3_0467 | -
diacylglycerol acyltransferase (1-16:0, 2-18:1, 3-18:1), ER membrane | oleoyl-CoA + diglyceride (1-16:0, 2-18:1) → coenzyme A + triglyceride (1-16:0, 2-18:1, 3-18:1) | endoplasmic reticulum membrane | 2.3.1.20, 2.3.1.22, 2.3.1.26 | PAS_chr3_0467 | -
glycerol-3-phosphate acyltransferase (16:1), ER membrane | palmitoleoyl-CoA(4-) + glycerol 3-phosphate → coenzyme A + 1-acyl-sn-glycerol 3-phosphate (16:1) | endoplasmic reticulum membrane | 2.3.1.15, 2.3.1.42 | PAS_chr3_0073 or PAS_chr1-3_0081 | -
1-acyl-sn-glycerol-3-phosphate acyltransferase (1-16:1, 2-16:1), ER membrane | palmitoleoyl-CoA(4-) + 1-acyl-sn-glycerol 3-phosphate (16:1) → coenzyme A + phosphatidate (1-16:1, 2-16:1) | endoplasmic reticulum membrane | 2.3.1.23, 2.3.1.51 | PAS_chr3_0271 | -
PA phosphatase (1-16:1, 2-16:1), ER membrane | H2O + phosphatidate (1-16:1, 2-16:1) → phosphate + diglyceride (1-16:1, 2-16:1) | endoplasmic reticulum membrane | 3.1.3.4 | PAS_chr3_0512 | -
diacylglycerol acyltransferase (1-16:1, 2-16:1, 3-16:0), ER membrane | palmitoyl-CoA + diglyceride (1-16:1, 2-16:1) → coenzyme A + triglyceride (1-16:1, 2-16:1, 3-16:0) | endoplasmic reticulum membrane | 2.3.1.20, 2.3.1.22, 2.3.1.26 | PAS_chr3_0467 | -
diacylglycerol acyltransferase (1-16:1, 2-16:1, 3-16:1), ER membrane | palmitoleoyl-CoA(4-) + diglyceride (1-16:1, 2-16:1) → coenzyme A + triglyceride (1-16:1, 2-16:1, 3-16:1) | endoplasmic reticulum membrane | 2.3.1.20, 2.3.1.22, 2.3.1.26 | PAS_chr3_0467 | -
diacylglycerol acyltransferase (1-16:1, 2-16:1, 3-18:0), ER membrane | stearoyl-CoA + diglyceride (1-16:1, 2-16:1) → coenzyme A + triglyceride (1-16:1, 2-16:1, 3-18:0) | endoplasmic reticulum membrane | 2.3.1.20, 2.3.1.22, 2.3.1.26 | PAS_chr3_0467 | -
diacylglycerol acyltransferase (1-16:1, 2-16:1, 3-18:1), ER membrane | oleoyl-CoA + diglyceride (1-16:1, 2-16:1) → coenzyme A + triglyceride (1-16:1, 2-16:1, 3-18:1) | endoplasmic reticulum membrane | 2.3.1.20, 2.3.1.22, 2.3.1.26 | PAS_chr3_0467 | -
1-acyl-sn-glycerol-3-phosphate acyltransferase (1-16:1, 2-18:1), ER membrane | oleoyl-CoA + 1-acyl-sn-glycerol 3-phosphate (16:1) → coenzyme A + phosphatidate (1-16:1, 2-18:1) | endoplasmic reticulum membrane | 2.3.1.23, 2.3.1.51 | PAS_chr1-3_0156 or PAS_chr3_0271 | -
PA phosphatase (1-16:1, 2-18:1), ER membrane | H2O + phosphatidate (1-16:1, 2-18:1) → phosphate + diglyceride (1-16:1, 2-18:1) | endoplasmic reticulum membrane | 3.1.3.4 | PAS_chr3_0512 | -
diacylglycerol acyltransferase (1-16:1, 2-18:1, 3-16:0), ER membrane | palmitoyl-CoA + diglyceride (1-16:1, 2-18:1) → coenzyme A + triglyceride (1-16:1, 2-18:1, 3-16:0) | endoplasmic reticulum membrane | 2.3.1.20, 2.3.1.22, 2.3.1.26 | PAS_chr3_0467 | -
diacylglycerol acyltransferase (1-16:1, 2-18:1, 3-16:1), ER membrane | palmitoleoyl-CoA(4-) + diglyceride (1-16:1, 2-18:1) → coenzyme A + triglyceride (1-16:1, 2-18:1, 3-16:1) | endoplasmic reticulum membrane | 2.3.1.20, 2.3.1.22, 2.3.1.26 | PAS_chr3_0467 | -
diacylglycerol acyltransferase (1-16:1, 2-18:1, 3-18:0), ER membrane | stearoyl-CoA + diglyceride (1-16:1, 2-18:1) → coenzyme A + triglyceride (1-16:1, 2-18:1, 3-18:0) | endoplasmic reticulum membrane | 2.3.1.20, 2.3.1.22, 2.3.1.26 | PAS_chr3_0467 | -
diacylglycerol acyltransferase (1-16:1, 2-18:1, 3-18:1), ER membrane | oleoyl-CoA + diglyceride (1-16:1, 2-18:1) → coenzyme A + triglyceride (1-16:1, 2-18:1, 3-18:1) | endoplasmic reticulum membrane | 2.3.1.20, 2.3.1.22, 2.3.1.26 | PAS_chr3_0467 | -
glycerol-3-phosphate acyltransferase (18:0), ER membrane | stearoyl-CoA + glycerol 3-phosphate → coenzyme A + 1-acyl-sn-glycerol 3-phosphate (18:0) | endoplasmic reticulum membrane | 2.3.1.15, 2.3.1.42 | PAS_chr3_0073 or PAS_chr1-3_0081 | -
1-acyl-sn-glycerol-3-phosphate acyltransferase (1-18:0, 2-16:1), ER membrane | palmitoleoyl-CoA(4-) + 1-acyl-sn-glycerol 3-phosphate (18:0) → coenzyme A + phosphatidate (1-18:0, 2-16:1) | endoplasmic reticulum membrane | 2.3.1.23, 2.3.1.51 | PAS_chr3_0271 | -
PA phosphatase (1-18:0, 2-16:1), ER membrane | H2O + phosphatidate (1-18:0, 2-16:1) → phosphate + diglyceride (1-18:0, 2-16:1) | endoplasmic reticulum membrane | 3.1.3.4 | PAS_chr3_0512 | -
diacylglycerol acyltransferase (1-18:0, 2-16:1, 3-16:0), ER membrane | palmitoyl-CoA + diglyceride (1-18:0, 2-16:1) → coenzyme A + triglyceride (1-18:0, 2-16:1, 3-16:0) | endoplasmic reticulum membrane | 2.3.1.20, 2.3.1.22, 2.3.1.26 | PAS_chr3_0467 | -
diacylglycerol acyltransferase (1-18:0, 2-16:1, 3-16:1), ER membrane | palmitoleoyl-CoA(4-) + diglyceride (1-18:0, 2-16:1) → coenzyme A + triglyceride (1-18:0, 2-16:1, 3-16:1) | endoplasmic reticulum membrane | 2.3.1.20, 2.3.1.22, 2.3.1.26 | PAS_chr3_0467 | -
diacylglycerol acyltransferase (1-18:0, 2-16:1, 3-18:0), ER membrane | stearoyl-CoA + diglyceride (1-18:0, 2-16:1) → coenzyme A + triglyceride (1-18:0, 2-16:1, 3-18:0) | endoplasmic reticulum membrane | 2.3.1.20, 2.3.1.22, 2.3.1.26 | PAS_chr3_0467 | -
diacylglycerol acyltransferase (1-18:0, 2-16:1, 3-18:1), ER membrane | oleoyl-CoA + diglyceride (1-18:0, 2-16:1) → coenzyme A + triglyceride (1-18:0, 2-16:1, 3-18:1) | endoplasmic reticulum membrane | 2.3.1.20, 2.3.1.22, 2.3.1.26 | PAS_chr3_0467 | -
1-acyl-sn-glycerol-3-phosphate acyltransferase (1-18:0, 2-18:1), ER membrane | oleoyl-CoA + 1-acyl-sn-glycerol 3-phosphate (18:0) → coenzyme A + phosphatidate (1-18:0, 2-18:1) | endoplasmic reticulum membrane | 2.3.1.23, 2.3.1.51 | PAS_chr1-3_0156 or PAS_chr3_0271 | -
PA phosphatase (1-18:0, 2-18:1), ER membrane | H2O + phosphatidate (1-18:0, 2-18:1) → phosphate + diglyceride (1-18:0, 2-18:1) | endoplasmic reticulum membrane | 3.1.3.4 | PAS_chr3_0512 | -
diacylglycerol acyltransferase (1-18:0, 2-18:1, 3-16:0), ER membrane | palmitoyl-CoA + diglyceride (1-18:0, 2-18:1) → coenzyme A + triglyceride (1-18:0, 2-18:1, 3-16:0) | endoplasmic reticulum membrane | 2.3.1.20, 2.3.1.22, 2.3.1.26 | PAS_chr3_0467 | -
diacylglycerol acyltransferase (1-18:0, 2-18:1, 3-16:1), ER membrane | palmitoleoyl-CoA(4-) + diglyceride (1-18:0, 2-18:1) → coenzyme A + triglyceride (1-18:0, 2-18:1, 3-16:1) | endoplasmic reticulum membrane | 2.3.1.20, 2.3.1.22, 2.3.1.26 | PAS_chr3_0467 | -
diacylglycerol acyltransferase (1-18:0, 2-18:1, 3-18:0), ER membrane | stearoyl-CoA + diglyceride (1-18:0, 2-18:1) → coenzyme A + triglyceride (1-18:0, 2-18:1, 3-18:0) | endoplasmic reticulum membrane | 2.3.1.20, 2.3.1.22, 2.3.1.26 | PAS_chr3_0467 | -
diacylglycerol acyltransferase (1-18:0, 2-18:1, 3-18:1), ER membrane | oleoyl-CoA + diglyceride (1-18:0, 2-18:1) → coenzyme A + triglyceride (1-18:0, 2-18:1, 3-18:1) | endoplasmic reticulum membrane | 2.3.1.20, 2.3.1.22, 2.3.1.26 | PAS_chr3_0467 | -
glycerol-3-phosphate acyltransferase (18:1), ER membrane | oleoyl-CoA + glycerol 3-phosphate → coenzyme A + 1-acyl-sn-glycerol 3-phosphate (18:1) | endoplasmic reticulum membrane | 2.3.1.15, 2.3.1.42 | PAS_chr3_0073 or PAS_chr1-3_0081 | -
1-acyl-sn-glycerol-3-phosphate acyltransferase (1-18:1, 2-16:1), ER membrane | palmitoleoyl-CoA(4-) + 1-acyl-sn-glycerol 3-phosphate (18:1) → coenzyme A + phosphatidate (1-18:1, 2-16:1) | endoplasmic reticulum membrane | 2.3.1.23, 2.3.1.51 | PAS_chr3_0271 | -
PA phosphatase (1-18:1, 2-16:1), ER membrane | H2O + phosphatidate (1-18:1, 2-16:1) → phosphate + diglyceride (1-18:1, 2-16:1) | endoplasmic reticulum membrane | 3.1.3.4 | PAS_chr3_0512 | -
diacylglycerol acyltransferase (1-18:1, 2-16:1, 3-16:0), ER membrane | palmitoyl-CoA + diglyceride (1-18:1, 2-16:1) → coenzyme A + triglyceride (1-18:1, 2-16:1, 3-16:0) | endoplasmic reticulum membrane | 2.3.1.20, 2.3.1.22, 2.3.1.26 | PAS_chr3_0467 | -
diacylglycerol acyltransferase (1-18:1, 2-16:1, 3-16:1), ER membrane | palmitoleoyl-CoA(4-) + diglyceride (1-18:1, 2-16:1) → coenzyme A + triglyceride (1-18:1, 2-16:1, 3-16:1) | endoplasmic reticulum membrane | 2.3.1.20, 2.3.1.22, 2.3.1.26 | PAS_chr3_0467 | -
diacylglycerol acyltransferase (1-18:1, 2-16:1, 3-18:0), ER membrane | stearoyl-CoA + diglyceride (1-18:1, 2-16:1) → coenzyme A + triglyceride (1-18:1, 2-16:1, 3-18:0) | endoplasmic reticulum membrane | 2.3.1.20, 2.3.1.22, 2.3.1.26 | PAS_chr3_0467 | -
diacylglycerol acyltransferase (1-18:1, 2-16:1, 3-18:1), ER membrane | oleoyl-CoA + diglyceride (1-18:1, 2-16:1) → coenzyme A + triglyceride (1-18:1, 2-16:1, 3-18:1) | endoplasmic reticulum membrane | 2.3.1.20, 2.3.1.22, 2.3.1.26 | PAS_chr3_0467 | -
1-acyl-sn-glycerol-3-phosphate acyltransferase (1-18:1, 2-18:1), ER membrane | oleoyl-CoA + 1-acyl-sn-glycerol 3-phosphate (18:1) → coenzyme A + phosphatidate (1-18:1, 2-18:1) | endoplasmic reticulum membrane | 2.3.1.23, 2.3.1.51 | PAS_chr1-3_0156 or PAS_chr3_0271 | -
PA phosphatase (1-18:1, 2-18:1), ER membrane | H2O + phosphatidate (1-18:1, 2-18:1) → phosphate + diglyceride (1-18:1, 2-18:1) | endoplasmic reticulum membrane | 3.1.3.4 | PAS_chr3_0512 | -
diacylglycerol acyltransferase (1-18:1, 2-18:1, 3-16:0), ER membrane | palmitoyl-CoA + diglyceride (1-18:1, 2-18:1) → coenzyme A + triglyceride (1-18:1, 2-18:1, 3-16:0) | endoplasmic reticulum membrane | 2.3.1.20, 2.3.1.22, 2.3.1.26 | PAS_chr3_0467 | -
diacylglycerol acyltransferase (1-18:1, 2-18:1, 3-16:1), ER membrane | palmitoleoyl-CoA(4-) + diglyceride (1-18:1, 2-18:1) → coenzyme A + triglyceride (1-18:1, 2-18:1, 3-16:1) | endoplasmic reticulum membrane | 2.3.1.20, 2.3.1.22, 2.3.1.26 | PAS_chr3_0467 | -
diacylglycerol acyltransferase (1-18:1, 2-18:1, 3-18:0), ER membrane | stearoyl-CoA + diglyceride (1-18:1, 2-18:1) → coenzyme A + triglyceride (1-18:1, 2-18:1, 3-18:0) | endoplasmic reticulum membrane | 2.3.1.20, 2.3.1.22, 2.3.1.26 | PAS_chr3_0467 | -
diacylglycerol acyltransferase (1-18:1, 2-18:1, 3-18:1), ER membrane | oleoyl-CoA + diglyceride (1-18:1, 2-18:1) → coenzyme A + triglyceride (1-18:1, 2-18:1, 3-18:1) | endoplasmic reticulum membrane | 2.3.1.20, 2.3.1.22, 2.3.1.26 | PAS_chr3_0467 | -
dihydroxyacetone phosphate acyltransferase (16:0), ER membrane | palmitoyl-CoA + dihydroxyacetone phosphate → coenzyme A + acylglycerone phosphate (16:0) | endoplasmic reticulum membrane | 2.3.1.15, 2.3.1.42 | PAS_chr3_0073 or PAS_chr1-3_0081 | -
dihydroxyacetone phosphate acyltransferase (16:1), ER membrane | palmitoleoyl-CoA(4-) + dihydroxyacetone phosphate → coenzyme A + acylglycerone phosphate (16:1) | endoplasmic reticulum membrane | 2.3.1.15, 2.3.1.42 | PAS_chr3_0073 or PAS_chr1-3_0081 | -
dihydroxyacetone phosphate acyltransferase (18:0), ER membrane | stearoyl-CoA + dihydroxyacetone phosphate → coenzyme A + acylglycerone phosphate (18:0) | endoplasmic reticulum membrane | 2.3.1.15, 2.3.1.42 | PAS_chr3_0073 or PAS_chr1-3_0081 | -
dihydroxyacetone phosphate acyltransferase (18:1), ER membrane | oleoyl-CoA + dihydroxyacetone phosphate → coenzyme A + acylglycerone phosphate (18:1) | endoplasmic reticulum membrane | 2.3.1.15, 2.3.1.42 | PAS_chr3_0073 or PAS_chr1-3_0081 | -
glycerol-3-phosphate acyltransferase (16:0), lipid particle | glycerol 3-phosphate + palmitoyl-CoA → coenzyme A + 1-acyl-sn-glycerol 3-phosphate (16:0) | lipid particle | 2.3.1.15, 2.3.1.42 | PAS_chr3_0073 or PAS_chr1-3_0081 | -
1-acyl-sn-glycerol-3-phosphate acyltransferase (1-16:0, 2-18:1), lipid particle | oleoyl-CoA + 1-acyl-sn-glycerol 3-phosphate (16:0) → coenzyme A + phosphatidate (1-16:0, 2-18:1) | lipid particle | 2.3.1.51, 3.1.1.3 | PAS_chr1-3_0156 or PAS_chr2-1_0466 | -
glycerol-3-phosphate acyltransferase (16:1), lipid particle | glycerol 3-phosphate + palmitoleoyl-CoA(4-) → coenzyme A + 1-acyl-sn-glycerol 3-phosphate (16:1) | lipid particle | 2.3.1.15, 2.3.1.42 | PAS_chr3_0073 or PAS_chr1-3_0081 | -
1-acyl-sn-glycerol-3-phosphate acyltransferase (1-16:1, 2-18:1), lipid particle | oleoyl-CoA + 1-acyl-sn-glycerol 3-phosphate (16:1) → coenzyme A + phosphatidate (1-16:1, 2-18:1) | lipid particle | 2.3.1.51, 3.1.1.3 | PAS_chr1-3_0156 or PAS_chr2-1_0466 | -
glycerol-3-phosphate acyltransferase (18:0), lipid particle | glycerol 3-phosphate + stearoyl-CoA → coenzyme A + 1-acyl-sn-glycerol 3-phosphate (18:0) | lipid particle | 2.3.1.15, 2.3.1.42 | PAS_chr3_0073 or PAS_chr1-3_0081 | -
1-acyl-sn-glycerol-3-phosphate acyltransferase (1-18:0, 2-18:1), lipid particle | oleoyl-CoA + 1-acyl-sn-glycerol 3-phosphate (18:0) → coenzyme A + phosphatidate (1-18:0, 2-18:1) | lipid particle | 2.3.1.51, 3.1.1.3 | PAS_chr1-3_0156 or PAS_chr2-1_0466 | -
glycerol-3-phosphate acyltransferase (18:1), lipid particle | glycerol 3-phosphate + oleoyl-CoA → coenzyme A + 1-acyl-sn-glycerol 3-phosphate (18:1) | lipid particle | 2.3.1.15, 2.3.1.42 | PAS_chr3_0073 or PAS_chr1-3_0081 | -
1-acyl-sn-glycerol-3-phosphate acyltransferase (1-18:1, 2-18:1), lipid particle | oleoyl-CoA + 1-acyl-sn-glycerol 3-phosphate (18:1) → coenzyme A + phosphatidate (1-18:1, 2-18:1) | lipid particle | 2.3.1.51, 3.1.1.3 | PAS_chr1-3_0156 or PAS_chr2-1_0466 | -
dihydroxyacetone phosphate acyltransferase (16:0), lipid particle | dihydroxyacetone phosphate + palmitoyl-CoA → coenzyme A + acylglycerone phosphate (16:0) | lipid particle | 2.3.1.15, 2.3.1.42 | PAS_chr3_0073 or PAS_chr1-3_0081 | -
dihydroxyacetone phosphate acyltransferase (16:1), lipid particle | dihydroxyacetone phosphate + palmitoleoyl-CoA(4-) → coenzyme A + acylglycerone phosphate (16:1) | lipid particle | 2.3.1.15, 2.3.1.42 | PAS_chr3_0073 or PAS_chr1-3_0081 | -
dihydroxyacetone phosphate acyltransferase (18:0), lipid particle | dihydroxyacetone phosphate + stearoyl-CoA → coenzyme A + acylglycerone phosphate (18:0) | lipid particle | 2.3.1.15, 2.3.1.42 | PAS_chr3_0073 or PAS_chr1-3_0081 | -
dihydroxyacetone phosphate acyltransferase (18:1), lipid particle | dihydroxyacetone phosphate + oleoyl-CoA → coenzyme A + acylglycerone phosphate (18:1) | lipid particle | 2.3.1.15, 2.3.1.42 | PAS_chr3_0073 or PAS_chr1-3_0081 | -
DGPP phosphatase (1-16:0, 2-16:1), vacuolar membrane | H2O + 1,2-diacylglycerol 3-diphosphate (1-16:0, 2-16:1) → phosphatidate (1-16:0, 2-16:1) + phosphate + H+ | vacuolar membrane | 3.1.3.4, 3.1.3.81 | PAS_chr3_0198 or Komagataella_pastoris@Seq_2632 | -
PA phosphatase (1-16:0, 2-16:1), vacuolar membrane | phosphatidate (1-16:0, 2-16:1) + H2O → phosphate + diglyceride (1-16:0, 2-16:1) | vacuolar membrane | 3.1.3.4, 3.1.3.81 | PAS_chr3_0198 or Komagataella_pastoris@Seq_2632 | -
DGPP phosphatase (1-16:1, 2-16:1), vacuolar membrane | H2O + 1,2-diacylglycerol 3-diphosphate (1-16:1, 2-16:1) → phosphate + phosphatidate (1-16:1, 2-16:1) + H+ | vacuolar membrane | 3.1.3.4, 3.1.3.81 | PAS_chr3_0198 or Komagataella_pastoris@Seq_2632 | -
PA phosphatase (1-16:1, 2-16:1), vacuolar membrane | H2O + phosphatidate (1-16:1, 2-16:1) → phosphate + diglyceride (1-16:1, 2-16:1) | vacuolar membrane | 3.1.3.4, 3.1.3.81 | PAS_chr3_0198 or Komagataella_pastoris@Seq_2632 | -
DGPP phosphatase (1-18:0, 2-16:1), vacuolar membrane | H2O + 1,2-diacylglycerol 3-diphosphate (1-18:0, 2-16:1) → phosphate + phosphatidate (1-18:0, 2-16:1) + H+ | vacuolar membrane | 3.1.3.4, 3.1.3.81 | PAS_chr3_0198 or Komagataella_pastoris@Seq_2632 | -
PA phosphatase (1-18:0, 2-16:1), vacuolar membrane | H2O + phosphatidate (1-18:0, 2-16:1) → phosphate + diglyceride (1-18:0, 2-16:1) | vacuolar membrane | 3.1.3.4, 3.1.3.81 | PAS_chr3_0198 or Komagataella_pastoris@Seq_2632 | -
DGPP phosphatase (1-18:1, 2-16:1), vacuolar membrane | H2O + 1,2-diacylglycerol 3-diphosphate (1-18:1, 2-16:1) → phosphate + phosphatidate (1-18:1, 2-16:1) + H+ | vacuolar membrane | 3.1.3.4, 3.1.3.81 | PAS_chr3_0198 or Komagataella_pastoris@Seq_2632 | -
PA phosphatase (1-18:1, 2-16:1), vacuolar membrane | H2O + phosphatidate (1-18:1, 2-16:1) → phosphate + diglyceride (1-18:1, 2-16:1) | vacuolar membrane | 3.1.3.4, 3.1.3.81 | PAS_chr3_0198 or Komagataella_pastoris@Seq_2632 | -
DGPP phosphatase (1-16:0, 2-18:1), vacuolar membrane | H2O + 1,2-diacylglycerol 3-diphosphate (1-16:0, 2-18:1) → phosphate + phosphatidate (1-16:0, 2-18:1) + H+ | vacuolar membrane | 3.1.3.4, 3.1.3.81 | PAS_chr3_0198 or Komagataella_pastoris@Seq_2632 | -
PA phosphatase (1-16:0, 2-18:1), vacuolar membrane | H2O + phosphatidate (1-16:0, 2-18:1) → phosphate + diglyceride (1-16:0, 2-18:1) | vacuolar membrane | 3.1.3.4, 3.1.3.81 | PAS_chr3_0198 or Komagataella_pastoris@Seq_2632 | -
DGPP phosphatase (1-16:1, 2-18:1), vacuolar membrane | H2O + 1,2-diacylglycerol 3-diphosphate (1-16:1, 2-18:1) → phosphate + phosphatidate (1-16:1, 2-18:1) + H+ | vacuolar membrane | 3.1.3.4, 3.1.3.81 | PAS_chr3_0198 or Komagataella_pastoris@Seq_2632 | -
PA phosphatase (1-16:1, 2-18:1), vacuolar membrane | H2O + phosphatidate (1-16:1, 2-18:1) → phosphate + diglyceride (1-16:1, 2-18:1) | vacuolar membrane | 3.1.3.4, 3.1.3.81 | PAS_chr3_0198 or Komagataella_pastoris@Seq_2632 | -
DGPP phosphatase (1-18:0, 2-18:1), vacuolar membrane | H2O + 1,2-diacylglycerol 3-diphosphate (1-18:0, 2-18:1) → phosphate + phosphatidate (1-18:0, 2-18:1) + H+ | vacuolar membrane | 3.1.3.4, 3.1.3.81 | PAS_chr3_0198 or Komagataella_pastoris@Seq_2632 | -
PA phosphatase (1-18:0, 2-18:1), vacuolar membrane | H2O + phosphatidate (1-18:0, 2-18:1) → phosphate + diglyceride (1-18:0, 2-18:1) | vacuolar membrane | 3.1.3.4, 3.1.3.81 | PAS_chr3_0198 or Komagataella_pastoris@Seq_2632 | -
DGPP phosphatase (1-18:1, 2-18:1), vacuolar membrane | H2O + 1,2-diacylglycerol 3-diphosphate (1-18:1, 2-18:1) → phosphate + phosphatidate (1-18:1, 2-18:1) + H+ | vacuolar membrane | 3.1.3.4, 3.1.3.81 | PAS_chr3_0198 or Komagataella_pastoris@Seq_2632 | -
PA phosphatase (1-18:1, 2-18:1), vacuolar membrane | H2O + phosphatidate (1-18:1, 2-18:1) → phosphate + diglyceride (1-18:1, 2-18:1) | vacuolar membrane | 3.1.3.4, 3.1.3.81 | PAS_chr3_0198 or Komagataella_pastoris@Seq_2632 | -
lysoPA phosphatase (16:0), vacuolar membrane | H2O + 1-acyl-sn-glycerol 3-phosphate (16:0) → phosphate + 1-monoglyceride (16:0) | vacuolar membrane | 3.1.3.4, 3.1.3.81 | PAS_chr3_0198 or Komagataella_pastoris@Seq_2632 | -
lysoPA phosphatase (16:1), vacuolar membrane | H2O + 1-acyl-sn-glycerol 3-phosphate (16:1) → phosphate + 1-monoglyceride (16:1) | vacuolar membrane | 3.1.3.4, 3.1.3.81 | PAS_chr3_0198 or Komagataella_pastoris@Seq_2632 | -
lysoPA phosphatase (18:0), vacuolar membrane | H2O + 1-acyl-sn-glycerol 3-phosphate (18:0) → phosphate + 1-monoglyceride (18:0) | vacuolar membrane | 3.1.3.4, 3.1.3.81 | PAS_chr3_0198 or Komagataella_pastoris@Seq_2632 | -
lysoPA phosphatase (18:1), vacuolar membrane | H2O + 1-acyl-sn-glycerol 3-phosphate (18:1) → phosphate + 1-monoglyceride (18:1) | vacuolar membrane | 3.1.3.4, 3.1.3.81 | PAS_chr3_0198 or Komagataella_pastoris@Seq_2632 | -
TAG lipase (1-16:0, 2-16:1, 3-16:0), lipid particle | triglyceride (1-16:0, 2-16:1, 3-16:0) + H2O → H+ + palmitate + diglyceride (1-16:0, 2-16:1) | lipid particle | 3.1.1.-, 3.1.1.3 | PAS_chr4_0058 or PAS_chr2-1_0466 or PAS_chr1-1_0031 | -
TAG lipase (1-16:0, 2-16:1, 3-16:1), lipid particle | triglyceride (1-16:0, 2-16:1, 3-16:1) + H2O → H+ + palmitoleate + diglyceride (1-16:0, 2-16:1) | lipid particle | 3.1.1.-, 3.1.1.3 | PAS_chr4_0058 or PAS_chr2-1_0466 | -
TAG lipase (1-16:0, 2-16:1, 3-18:0), lipid particle | triglyceride (1-16:0, 2-16:1, 3-18:0) + H2O → H+ + stearate + diglyceride (1-16:0, 2-16:1) | lipid particle | 3.1.1.-, 3.1.1.3 | PAS_chr4_0058 or PAS_chr2-1_0466 | -
TAG lipase (1-16:0, 2-16:1, 3-18:1), lipid particle | triglyceride (1-16:0, 2-16:1, 3-18:1) + H2O → H+ + oleate + diglyceride (1-16:0, 2-16:1) | lipid particle | 3.1.1.-, 3.1.1.3 | PAS_chr4_0058 or PAS_chr2-1_0466 | -
TAG lipase (1-16:1, 2-16:1, 3-16:0), lipid particle | triglyceride (1-16:1, 2-16:1, 3-16:0) + H2O → H+ + palmitate + diglyceride (1-16:1, 2-16:1) | lipid particle | 3.1.1.-, 3.1.1.3 | PAS_chr4_0058 or PAS_chr2-1_0466 | -
DAG lipase (1-16:1, 2-16:1), lipid particle | diglyceride (1-16:1, 2-16:1) + H2O → H+ + palmitoleate + 1-monoglyceride (16:1) | lipid particle | 3.1.1.3 | PAS_chr1-1_0031 | -
TAG lipase (1-16:1, 2-16:1, 3-16:1), lipid particle | triglyceride (1-16:1, 2-16:1, 3-16:1) + H2O → H+ + palmitoleate + diglyceride (1-16:1, 2-16:1) | lipid particle | 3.1.1.-, 3.1.1.3 | PAS_chr4_0058 or PAS_chr2-1_0466 | -
TAG lipase (1-16:1, 2-16:1, 3-18:0), lipid particle | triglyceride (1-16:1, 2-16:1, 3-18:0) + H2O → H+ + stearate + diglyceride (1-16:1, 2-16:1) | lipid particle | 3.1.1.-, 3.1.1.3 | PAS_chr4_0058 or PAS_chr2-1_0466 | -
TAG lipase (1-16:1, 2-16:1, 3-18:1), lipid particle | triglyceride (1-16:1, 2-16:1, 3-18:1) + H2O → H+ + oleate + diglyceride (1-16:1, 2-16:1) | lipid particle | 3.1.1.-, 3.1.1.3 | PAS_chr4_0058 or PAS_chr2-1_0466 | -
TAG lipase (1-18:0, 2-16:1, 3-16:0), lipid particle | triglyceride (1-18:0, 2-16:1, 3-16:0) + H2O → H+ + palmitate + diglyceride (1-18:0, 2-16:1) | lipid particle | 3.1.1.-, 3.1.1.3 | PAS_chr4_0058 or PAS_chr2-1_0466 | -
TAG lipase (1-18:0, 2-16:1, 3-16:1), lipid particle | triglyceride (1-18:0, 2-16:1, 3-16:1) + H2O → H+ + palmitoleate + diglyceride (1-18:0, 2-16:1) | lipid particle | 3.1.1.-, 3.1.1.3 | PAS_chr4_0058 or PAS_chr2-1_0466 | -
TAG lipase (1-18:0, 2-16:1, 3-18:0), lipid particle | triglyceride (1-18:0, 2-16:1, 3-18:0) + H2O → H+ + stearate + diglyceride (1-18:0, 2-16:1) | lipid particle | 3.1.1.-, 3.1.1.3 | PAS_chr4_0058 or PAS_chr2-1_0466 | -
TAG lipase (1-18:0, 2-16:1, 3-18:1), lipid particle | triglyceride (1-18:0, 2-16:1, 3-18:1) + H2O → H+ + oleate + diglyceride (1-18:0, 2-16:1) | lipid particle | 3.1.1.-, 3.1.1.3 | PAS_chr4_0058 or PAS_chr2-1_0466 | -
TAG lipase (1-18:1, 2-16:1, 3-16:0), lipid particle | triglyceride (1-18:1, 2-16:1, 3-16:0) + H2O → H+ + palmitate + diglyceride (1-18:1, 2-16:1) | lipid particle | 3.1.1.-, 3.1.1.3 | PAS_chr4_0058 or PAS_chr2-1_0466 | -
TAG lipase (1-18:1, 2-16:1, 3-16:1), lipid particle | triglyceride (1-18:1, 2-16:1, 3-16:1) + H2O → H+ + palmitoleate + diglyceride (1-18:1, 2-16:1) | lipid particle | 3.1.1.-, 3.1.1.3 | PAS_chr4_0058 or PAS_chr2-1_0466 | -
TAG lipase (1-18:1, 2-16:1, 3-18:0), lipid particle | triglyceride (1-18:1, 2-16:1, 3-18:0) + H2O → H+ + stearate + diglyceride (1-18:1, 2-16:1) | lipid particle | 3.1.1.-, 3.1.1.3 | PAS_chr4_0058 or PAS_chr2-1_0466 | -
TAG lipase (1-18:1, 2-16:1, 3-18:1), lipid particle | triglyceride (1-18:1, 2-16:1, 3-18:1) + H2O → H+ + oleate + diglyceride (1-18:1, 2-16:1) | lipid particle | 3.1.1.-, 3.1.1.3 | PAS_chr4_0058 or PAS_chr2-1_0466 | -
TAG lipase (1-16:0, 2-18:1, 3-16:0), lipid particle | triglyceride (1-16:0, 2-18:1, 3-16:0) + H2O → H+ + palmitate + diglyceride (1-16:0, 2-18:1) | lipid particle | 3.1.1.-, 3.1.1.3 | PAS_chr4_0058 or PAS_chr2-1_0466 | -
TAG lipase (1-16:0, 2-18:1, 3-16:1), lipid particle | triglyceride (1-16:0, 2-18:1, 3-16:1) + H2O → H+ + palmitoleate + diglyceride (1-16:0, 2-18:1) | lipid particle | 3.1.1.-, 3.1.1.3 | PAS_chr4_0058 or PAS_chr2-1_0466 | -
TAG lipase (1-16:0, 2-18:1, 3-18:0), lipid particle | triglyceride (1-16:0, 2-18:1, 3-18:0) + H2O → H+ + stearate + diglyceride (1-16:0, 2-18:1) | lipid particle | 3.1.1.-, 3.1.1.3 | PAS_chr4_0058 or PAS_chr2-1_0466 | -
TAG lipase (1-16:0, 2-18:1, 3-18:1), lipid particle | triglyceride (1-16:0, 2-18:1, 3-18:1) + H2O → H+ + oleate + diglyceride (1-16:0, 2-18:1) | lipid particle | 3.1.1.-, 3.1.1.3 | PAS_chr4_0058 or PAS_chr2-1_0466 | -
TAG lipase (1-16:1, 2-18:1, 3-16:0), lipid particle | triglyceride (1-16:1, 2-18:1, 3-16:0) + H2O → H+ + palmitate + diglyceride (1-16:1, 2-18:1) | lipid particle | 3.1.1.-, 3.1.1.3 | PAS_chr4_0058 or PAS_chr2-1_0466 | -
TAG lipase (1-16:1, 2-18:1, 3-16:1), lipid particle | triglyceride (1-16:1, 2-18:1, 3-16:1) + H2O → H+ + palmitoleate + diglyceride (1-16:1, 2-18:1) | lipid particle | 3.1.1.-, 3.1.1.3 | PAS_chr4_0058 or PAS_chr2-1_0466 | -
TAG lipase (1-16:1, 2-18:1, 3-18:0), lipid particle | triglyceride (1-16:1, 2-18:1, 3-18:0) + H2O → H+ + stearate + diglyceride (1-16:1, 2-18:1) | lipid particle | 3.1.1.-, 3.1.1.3 | PAS_chr4_0058 or PAS_chr2-1_0466 | -
TAG lipase (1-16:1, 2-18:1, 3-18:1), lipid particle | triglyceride (1-16:1, 2-18:1, 3-18:1) + H2O → H+ + oleate + diglyceride (1-16:1, 2-18:1) | lipid particle | 3.1.1.-, 3.1.1.3 | PAS_chr4_0058 or PAS_chr2-1_0466 | -
TAG lipase (1-18:0, 2-18:1, 3-16:0), lipid particle | triglyceride (1-18:0, 2-18:1, 3-16:0) + H2O → H+ + palmitate + diglyceride (1-18:0, 2-18:1) | lipid particle | 3.1.1.-, 3.1.1.3 | PAS_chr4_0058 or PAS_chr2-1_0466 | -
TAG lipase (1-18:0, 2-18:1, 3-16:1), lipid particle | triglyceride (1-18:0, 2-18:1, 3-16:1) + H2O → H+ + palmitoleate + diglyceride (1-18:0, 2-18:1) | lipid particle | 3.1.1.-, 3.1.1.3 | PAS_chr4_0058 or PAS_chr2-1_0466 | -
TAG lipase (1-18:0, 2-18:1, 3-18:0), lipid particle | triglyceride (1-18:0, 2-18:1, 3-18:0) + H2O → H+ + stearate + diglyceride (1-18:0, 2-18:1) | lipid particle | 3.1.1.-, 3.1.1.3 | PAS_chr4_0058 or PAS_chr2-1_0466 | -
TAG lipase (1-18:0, 2-18:1, 3-18:1), lipid particle | triglyceride (1-18:0, 2-18:1, 3-18:1) + H2O → H+ + oleate + diglyceride (1-18:0, 2-18:1) | lipid particle | 3.1.1.-, 3.1.1.3 | PAS_chr4_0058 or PAS_chr2-1_0466 | -
TAG lipase (1-18:1, 2-18:1, 3-16:0), lipid particle | triglyceride (1-18:1, 2-18:1, 3-16:0) + H2O → H+ + palmitate + diglyceride (1-18:1, 2-18:1) | lipid particle | 3.1.1.-, 3.1.1.3 | PAS_chr4_0058 or PAS_chr2-1_0466 | -
TAG lipase (1-18:1, 2-18:1, 3-16:1), lipid particle | triglyceride (1-18:1, 2-18:1, 3-16:1) + H2O → H+ + palmitoleate + diglyceride (1-18:1, 2-18:1) | lipid particle | 3.1.1.-, 3.1.1.3 | PAS_chr4_0058 or PAS_chr2-1_0466 | -
TAG lipase (1-18:1, 2-18:1, 3-18:0), lipid particle | triglyceride (1-18:1, 2-18:1, 3-18:0) + H2O → H+ + stearate + diglyceride (1-18:1, 2-18:1) | lipid particle | 3.1.1.-, 3.1.1.3 | PAS_chr4_0058 or PAS_chr2-1_0466 | -
TAG lipase (1-18:1, 2-18:1, 3-18:1), lipid particle | triglyceride (1-18:1, 2-18:1, 3-18:1) + H2O → H+ + oleate + diglyceride (1-18:1, 2-18:1) | lipid particle | 3.1.1.-, 3.1.1.3 | PAS_chr4_0058 or PAS_chr2-1_0466 | -
DAG lipase (1-16:0, 2-18:1), mitochondrion | H2O + diglyceride (1-16:0, 2-18:1) → H+ + 1-monoglyceride (16:0) + oleate | mitochondrion | 3.1.1.3 | PAS_chr2-1_0794 | -
DAG lipase (1-16:1, 2-18:1), mitochondrion | H2O + diglyceride (1-16:1, 2-18:1) → H+ + oleate + 1-monoglyceride (16:1) | mitochondrion | 3.1.1.3 | PAS_chr2-1_0794 | -
DAG lipase (1-18:0, 2-18:1), mitochondrion | H2O + diglyceride (1-18:0, 2-18:1) → H+ + oleate + 1-monoglyceride (18:0) | mitochondrion | 3.1.1.3 | PAS_chr2-1_0794 | -
DAG lipase (1-18:1, 2-18:1), mitochondrion | H2O + diglyceride (1-18:1, 2-18:1) → H+ + oleate + 1-monoglyceride (18:1) | mitochondrion | 3.1.1.3 | PAS_chr2-1_0794 | -
PC phospholipase A2 (1-16:0, 2-16:1), lipid particle | H2O + phosphatidylcholine (1-16:0, 2-16:1) → H+ + palmitoleate + 1-acylglycerophosphocholine (16:0) | lipid particle | 3.1.1.3 | PAS_chr2-1_0466 | -
PC phospholipase A2 (1-16:1, 2-16:1), lipid particle | H2O + phosphatidylcholine (1-16:1, 2-16:1) → H+ + palmitoleate + 1-acylglycerophosphocholine (16:1) | lipid particle | 3.1.1.3 | PAS_chr2-1_0466 | -
PC phospholipase A2 (1-18:0, 2-16:1), lipid particle | H2O + phosphatidylcholine (1-18:0, 2-16:1) → H+ + palmitoleate + 1-acylglycerophosphocholine (18:0) | lipid particle | 3.1.1.3 | PAS_chr2-1_0466 | -
PC phospholipase A2 (1-18:1, 2-16:1), lipid particle | H2O + phosphatidylcholine (1-18:1, 2-16:1) → H+ + palmitoleate + 1-acylglycerophosphocholine (18:1) | lipid particle | 3.1.1.3 | PAS_chr2-1_0466 | -
PC phospholipase A2 (1-16:0, 2-18:1), lipid particle | H2O + phosphatidylcholine (1-16:0, 2-18:1) → H+ + oleate + 1-acylglycerophosphocholine (16:0) | lipid particle | 3.1.1.3 | PAS_chr2-1_0466 | -
PC phospholipase A2 (1-16:1, 2-18:1), lipid particle | H2O + phosphatidylcholine (1-16:1, 2-18:1) → H+ + oleate + 1-acylglycerophosphocholine (16:1) | lipid particle | 3.1.1.3 | PAS_chr2-1_0466 | -
PC phospholipase A2 (1-18:0, 2-18:1), lipid particle | H2O + phosphatidylcholine (1-18:0, 2-18:1) → H+ + oleate + 1-acylglycerophosphocholine (18:0) | lipid particle | 3.1.1.3 | PAS_chr2-1_0466 | -
PC phospholipase A2 (1-18:1, 2-18:1), lipid particle | H2O + phosphatidylcholine (1-18:1, 2-18:1) → H+ + oleate + 1-acylglycerophosphocholine (18:1) | lipid particle | 3.1.1.3 | PAS_chr2-1_0466 | -
PE phospholipase A2 (1-16:0, 2-16:1), lipid particle | H2O + phosphatidylethanolamine (1-16:0, 2-16:1) → H+ + palmitoleate + 1-acylglycerophosphoethanolamine (16:0) | lipid particle | 3.1.1.3 | PAS_chr2-1_0466 | -
PE phospholipase A2 (1-16:1, 2-16:1), lipid particle | H2O + phosphatidylethanolamine (1-16:1, 2-16:1) → H+ + palmitoleate + 1-acylglycerophosphoethanolamine (16:1) | lipid particle | 3.1.1.3 | PAS_chr2-1_0466 | -
PE phospholipase A2 (1-18:0, 2-16:1), lipid particle | H2O + phosphatidylethanolamine (1-18:0, 2-16:1) → H+ + palmitoleate + 1-acylglycerophosphoethanolamine (18:0) | lipid particle | 3.1.1.3 | PAS_chr2-1_0466 | -
PE phospholipase A2 (1-18:1, 2-16:1), lipid particle | H2O + phosphatidylethanolamine (1-18:1, 2-16:1) → H+ + palmitoleate + 1-acylglycerophosphoethanolamine (18:1) | lipid particle | 3.1.1.3 | PAS_chr2-1_0466 | -
PE phospholipase A2 (1-16:0, 2-18:1), lipid particle | H2O + phosphatidylethanolamine (1-16:0, 2-18:1) → H+ + oleate + 1-acylglycerophosphoethanolamine (16:0) | lipid particle | 3.1.1.3 | PAS_chr2-1_0466 | -
PE phospholipase A2 (1-16:1, 2-18:1), lipid particle | H2O + phosphatidylethanolamine (1-16:1, 2-18:1) → H+ + oleate + 1-acylglycerophosphoethanolamine (16:1) | lipid particle | 3.1.1.3 | PAS_chr2-1_0466 | -
PE phospholipase A2 (1-18:0, 2-18:1), lipid particle | H2O + phosphatidylethanolamine (1-18:0, 2-18:1) → H+ + oleate + 1-acylglycerophosphoethanolamine (18:0) | lipid particle | 3.1.1.3 | PAS_chr2-1_0466 | -
PE phospholipase A2 (1-18:1, 2-18:1), lipid particle | H2O + phosphatidylethanolamine (1-18:1, 2-18:1) → H+ + oleate + 1-acylglycerophosphoethanolamine (18:1) | lipid particle | 3.1.1.3 | PAS_chr2-1_0466 | -
glycerol kinase | ATP + glycerol → ADP + glycerol 3-phosphate + H+ | cytoplasm | 2.7.1.30 | PAS_chr4_0783 | -
glycerol-3-phosphatase | glycerol 3-phosphate + H2O → glycerol + phosphate | cytoplasm | 3.1.3.21 | PAS_chr2-1_0016 | -

Subsystem: Glycerolipid metabolism